Pyridoxal 5'-phosphate biosynthesis in Sphaerochaeta pleomorpha str. Grapes

Class: Cofactor biosynthesis. Proteins placed by automatic annotation (unreviewed entries).

Member: pyridoxal 5'-phosphate synthase (glutamine hydrolyzing) (EC 4.3.3.6). Genes: pdxS (SpiGrapes_3100, G8QYY8)
  aldehydo-D-ribose 5-phosphate + D-glyceraldehyde 3-phosphate + L-glutamine = pyridoxal 5'-phosphate + L-glutamate + phosphate + 3 H2O + H(+) [RHEA:31507]
Member: pyridoxal 5'-phosphate synthase (glutamine hydrolyzing) (EC 4.3.3.6); glutaminase (EC 3.5.1.2). Genes: pdxT (SpiGrapes_3099, G8QYY7)
  aldehydo-D-ribose 5-phosphate + D-glyceraldehyde 3-phosphate + L-glutamine = pyridoxal 5'-phosphate + L-glutamate + phosphate + 3 H2O + H(+) [RHEA:31507]
  L-glutamine + H2O = L-glutamate + NH4(+) [RHEA:15889]
